Organism: Fragaria vesca
Source: MapMan bin assignment (PLAZA 5.0)

Genes assigned to this bin (1):
- FvH4_4g26000

MapMan bin: Protein biosynthesis > translation initiation > mRNA loading > mRNA unwinding factor (eIF4B)
Identifier: 17.4.2.2
Parent bin: Protein biosynthesis > translation initiation > mRNA loading
